MapMan bin: Protein biosynthesis > mRNA quality control > Exon Junction complex (EJC) > peripheral components > component RNPS1
Species: Utricularia gibba
Database: MapMan bin assignment (PLAZA 5.0)
Identifier: 17.3.1.2.1
Parent bin: Protein biosynthesis > mRNA quality control > Exon Junction complex (EJC) > peripheral components

Genes assigned to this bin (1):
- unitig_748.g7636
